# Aminoacyl-tRNA biosynthesis - Clostridium sporogenes
KEGG pathway cld00970
Organism: Clostridium sporogenes (Prokaryotes > Bacteria > Clostridia > Clostridium)
The steps and any description are KEGG's general ones. This genome's genes are matched to them by orthology.
Class: Genetic Information Processing > Translation

## Reactions
L-Tyrosine => L-Tyrosyl-tRNA(Tyr). ATP + L-Tyrosine + tRNA(Tyr) <=> AMP + Diphosphate + L-Tyrosyl-tRNA(Tyr) (R02918, EC 6.1.1.1). Catalysed by tyrosyl-tRNA synthetase: tyrS2 (CLSPO_c12150), tyrS1 (CLSPO_c34470).
L-Alanine => L-Alanyl-tRNA. ATP + L-Alanine + tRNA(Ala) <=> AMP + Diphosphate + L-Alanyl-tRNA (R03038, EC 6.1.1.7). Catalysed by alanyl-tRNA synthetase: alaS (CLSPO_c26480).
L-Arginine => L-Arginyl-tRNA(Arg). ATP + L-Arginine + tRNA(Arg) <=> AMP + Diphosphate + L-Arginyl-tRNA(Arg) (R03646, EC 6.1.1.19). Catalysed by arginyl-tRNA synthetase: argS (CLSPO_c10850).
L-Aspartate => L-Aspartyl-tRNA(Asn). ATP + L-Aspartate + tRNA(Asn) <=> AMP + Diphosphate + L-Aspartyl-tRNA(Asn) (R03647, EC 6.1.1.23). Catalysed by nondiscriminating aspartyl-tRNA synthetase: aspS1 (CLSPO_c10210).
L-Asparagine => L-Asparaginyl-tRNA(Asn). ATP + L-Asparagine + tRNA(Asn) <=> AMP + Diphosphate + L-Asparaginyl-tRNA(Asn) (R03648, EC 6.1.1.22). Catalysed by asparaginyl-tRNA synthetase: asnS (CLSPO_c06310).
L-Asparaginyl-tRNA(Asn) => L-Aspartyl-tRNA(Asn). L-Asparaginyl-tRNA(Asn) + L-Glutamate + Orthophosphate + ADP <=> L-Aspartyl-tRNA(Asn) + L-Glutamine + ATP + H2O (R04212, EC 6.3.5.6). Catalysed by aspartyl-tRNA(Asn)/glutamyl-tRNA(Gln) amidotransferase subunit A: gatA (CLSPO_c33880); aspartyl-tRNA(Asn)/glutamyl-tRNA(Gln) amidotransferase subunit B: gatB (CLSPO_c33870); aspartyl-tRNA(Asn)/glutamyl-tRNA(Gln) amidotransferase subunit C: gatC (CLSPO_c33890).
L-Cysteine => L-Cysteinyl-tRNA(Cys). ATP + L-Cysteine + tRNA(Cys) <=> AMP + Diphosphate + L-Cysteinyl-tRNA(Cys) (R03650, EC 6.1.1.16). Catalysed by cysteinyl-tRNA synthetase: cysS (CLSPO_c36670).
Glutaminyl-tRNA => L-Glutamyl-tRNA(Gln). Glutaminyl-tRNA + L-Glutamate + Orthophosphate + ADP <=> L-Glutamyl-tRNA(Gln) + L-Glutamine + ATP + H2O (R03905, EC 6.3.5.7). Catalysed by aspartyl-tRNA(Asn)/glutamyl-tRNA(Gln) amidotransferase subunit A: gatA; aspartyl-tRNA(Asn)/glutamyl-tRNA(Gln) amidotransferase subunit B: gatB; aspartyl-tRNA(Asn)/glutamyl-tRNA(Gln) amidotransferase subunit C: gatC.
Glycine => Glycyl-tRNA(Gly). ATP + Glycine + tRNA(Gly) <=> AMP + Diphosphate + Glycyl-tRNA(Gly) (R03654, EC 6.1.1.14). Catalysed by glycyl-tRNA synthetase: glyQS (CLSPO_c36940).
L-Histidine => L-Histidyl-tRNA(His). ATP + L-Histidine + tRNA(His) <=> AMP + Diphosphate + L-Histidyl-tRNA(His) (R03655, EC 6.1.1.21). Catalysed by histidyl-tRNA synthetase: hisS (CLSPO_c31490).
L-Isoleucine => L-Isoleucyl-tRNA(Ile). ATP + L-Isoleucine + tRNA(Ile) <=> AMP + Diphosphate + L-Isoleucyl-tRNA(Ile) (R03656, EC 6.1.1.5). Catalysed by isoleucyl-tRNA synthetase: ileS (CLSPO_c01250).
L-Leucine => L-Leucyl-tRNA. ATP + L-Leucine + tRNA(Leu) <=> AMP + Diphosphate + L-Leucyl-tRNA (R03657, EC 6.1.1.4). Catalysed by leucyl-tRNA synthetase: leuS (CLSPO_c02180).
L-Lysine => L-Lysyl-tRNA. ATP + L-Lysine + tRNA(Lys) <=> AMP + Diphosphate + L-Lysyl-tRNA (R03658, EC 6.1.1.6). Catalysed by lysyl-tRNA synthetase, class II: lysS (CLSPO_c36950).
L-Methionine => L-Methionyl-tRNA. ATP + L-Methionine + tRNA(Met) <=> AMP + Diphosphate + L-Methionyl-tRNA (R03659, EC 6.1.1.10). Catalysed by methionyl-tRNA synthetase: metG (CLSPO_c01020).
L-Methionyl-tRNA + 10-Formyltetrahydrofolate <=> Tetrahydrofolate + N-Formylmethionyl-tRNA (R03940, EC 2.1.2.9). Catalysed by methionyl-tRNA formyltransferase: fmt (CLSPO_c26030), CLSPO_c27810.
L-Phenylalanine => L-Phenylalanyl-tRNA(Phe). ATP + L-Phenylalanine + tRNA(Phe) <=> AMP + Diphosphate + L-Phenylalanyl-tRNA(Phe) (R03660, EC 6.1.1.20). Catalysed by phenylalanyl-tRNA synthetase alpha chain: pheS (CLSPO_c32310); phenylalanyl-tRNA synthetase beta chain: pheT (CLSPO_c32300).
L-Proline => L-Prolyl-tRNA(Pro). ATP + L-Proline + tRNA(Pro) <=> AMP + Diphosphate + L-Prolyl-tRNA(Pro) (R03661, EC 6.1.1.15). Catalysed by prolyl-tRNA synthetase: proS1 (CLSPO_c34670), proS2 (CLSPO_c36690).
L-Serine => L-Seryl-tRNA(Ser). ATP + L-Serine + tRNA(Ser) <=> AMP + Diphosphate + L-Seryl-tRNA(Ser) (R03662, EC 6.1.1.11). Catalysed by seryl-tRNA synthetase: serS1 (CLSPO_c00200), serS2 (CLSPO_c05480).
L-Threonine => L-Threonyl-tRNA(Thr). ATP + L-Threonine + tRNA(Thr) <=> AMP + Diphosphate + L-Threonyl-tRNA(Thr) (R03663, EC 6.1.1.3). Catalysed by threonyl-tRNA synthetase: thrS (CLSPO_c32380).
L-Tryptophan => L-Tryptophanyl-tRNA(Trp). ATP + L-Tryptophan + tRNA(Trp) <=> AMP + Diphosphate + L-Tryptophanyl-tRNA(Trp) (R03664, EC 6.1.1.2). Catalysed by tryptophanyl-tRNA synthetase: trpS2 (CLSPO_c23950), trpS (CLSPO_c34550).
L-Valine => L-Valyl-tRNA(Val). ATP + L-Valine + tRNA(Val) <=> AMP + Diphosphate + L-Valyl-tRNA(Val) (R03665, EC 6.1.1.9). Catalysed by valyl-tRNA synthetase: valS (CLSPO_c32680).
L-Aspartate => L-Aspartyl-tRNA(Asp). tRNA(Asp) + L-Aspartate + ATP <=> L-Aspartyl-tRNA(Asp) + Diphosphate + AMP (R05577, EC 6.1.1.12, 6.1.1.23). Catalysed by aspartyl-tRNA synthetase: aspS2 (CLSPO_c31480); nondiscriminating aspartyl-tRNA synthetase: aspS1.
L-Glutamate => L-Glutamyl-tRNA(Glu). tRNA(Glu) + L-Glutamate + ATP <=> L-Glutamyl-tRNA(Glu) + Diphosphate + AMP (R05578, EC 6.1.1.17). Catalysed by glutamyl-tRNA synthetase: gltX (CLSPO_c11040).
L-Serine => L-Seryl-tRNA(Sec). ATP + L-Serine + tRNA(Sec) <=> AMP + Diphosphate + L-Seryl-tRNA(Sec) (R08218, EC 6.1.1.11). Catalysed by seryl-tRNA synthetase: serS1, serS2.
L-Seryl-tRNA(Sec) => L-Selenocysteinyl-tRNA(Sec). L-Seryl-tRNA(Sec) + Selenophosphoric acid <=> L-Selenocysteinyl-tRNA(Sec) + Orthophosphate (R08219, EC 2.9.1.1). Catalysed by L-seryl-tRNA(Ser) seleniumtransferase: selA (CLSPO_c30670).

## Other genes on the map
trnA1 (CLSPO_c00120): tRNA-Ala [K14218]
trnA2 (CLSPO_c04480): tRNA-Ala [K14218]
trnA3 (CLSPO_c36870): tRNA-Ala [K14218]
trnR1 (CLSPO_c00250): tRNA-Arg [K14219]
trnR2 (CLSPO_c00290): tRNA-Arg [K14219]
trnR3 (CLSPO_c33600): tRNA-Arg [K14219]
trnR4 (CLSPO_c33640): tRNA-Arg [K14219]
trnR5 (CLSPO_c33720): tRNA-Arg [K14219]
trnR6 (CLSPO_c33790): tRNA-Arg [K14219]
trnN1 (CLSPO_c04520): tRNA-Asn [K14220]
trnN2 (CLSPO_c36810): tRNA-Asn [K14220]
trnN3 (CLSPO_c36820): tRNA-Asn [K14220]
trnD1 (CLSPO_c32460): tRNA-Asp [K14221]
trnD2 (CLSPO_c37950): tRNA-Asp [K14221]
trnD3 (CLSPO_c37980): tRNA-Asp [K14221]
trnD4 (CLSPO_c38020): tRNA-Asp [K14221]
trnC1 (CLSPO_c00750): tRNA-Cys [K14222]
trnC2 (CLSPO_c32430): tRNA-Cys [K14222]
trnQ1 (CLSPO_c02200): tRNA-Gln [K14223]
trnQ2 (CLSPO_c33690): tRNA-Gln [K14223]
trnQ3 (CLSPO_c33770): tRNA-Gln [K14223]
trnE1 (CLSPO_c05130): tRNA-Glu [K14224]
trnE2 (CLSPO_c37970): tRNA-Glu [K14224]
trnE3 (CLSPO_c38000): tRNA-Glu [K14224]
trnE4 (CLSPO_c38040): tRNA-Glu [K14224]
trnG1 (CLSPO_c32440): tRNA-Gly [K14225]
trnG2 (CLSPO_c33610): tRNA-Gly [K14225]
trnG3 (CLSPO_c33650): tRNA-Gly [K14225]
trnG4 (CLSPO_c33660): tRNA-Gly [K14225]
trnG5 (CLSPO_c33730): tRNA-Gly [K14225]
trnG6 (CLSPO_c33740): tRNA-Gly [K14225]
trnG7 (CLSPO_c33800): tRNA-Gly [K14225]
trnG8 (CLSPO_c36610): tRNA-Gly [K14225]
trnH1 (CLSPO_c33700): tRNA-His [K14226]
trnH2 (CLSPO_c33780): tRNA-His [K14226]
trnI1 (CLSPO_c04490): tRNA-Ile [K14227]
trnI2 (CLSPO_c36850): tRNA-Ile [K14227]
trnL1 (CLSPO_c31410): tRNA-Leu [K14228]
trnL2 (CLSPO_c33670): tRNA-Leu [K14228]
trnL3 (CLSPO_c33750): tRNA-Leu [K14228]
trnL4 (CLSPO_c37080): tRNA-Leu [K14228]
trnL5 (CLSPO_c37110): tRNA-Leu [K14228]
trnK1 (CLSPO_c00500): tRNA-Lys [K14229]
trnK2 (CLSPO_c00550): tRNA-Lys [K14229]
trnK3 (CLSPO_c33630): tRNA-Lys [K14229]
trnK4 (CLSPO_c33680): tRNA-Lys [K14229]
trnK5 (CLSPO_c33710): tRNA-Lys [K14229]
trnK6 (CLSPO_c33760): tRNA-Lys [K14229]
trnM1 (CLSPO_c00110): tRNA-Met [K14230]
trnM2 (CLSPO_c36880): tRNA-Met [K14230]
trnM3 (CLSPO_c37050): tRNA-Met [K14230]
trnM4 (CLSPO_c37060): tRNA-Met [K14230]
trnM5 (CLSPO_c37070): tRNA-Met [K14230]
trnM6 (CLSPO_c37090): tRNA-Met [K14230]
trnM7 (CLSPO_c37100): tRNA-Met [K14230]
trnF1 (CLSPO_c00630): tRNA-Phe [K14231]
trnF2 (CLSPO_c00690): tRNA-Phe [K14231]
trnF3 (CLSPO_c32450): tRNA-Phe [K14231]
trnP1 (CLSPO_c33620): tRNA-Pro [K14232]
trnP2 (CLSPO_c33810): tRNA-Pro [K14232]
trnP3 (CLSPO_c37330): tRNA-Pro [K14232]
trnS1 (CLSPO_c00210): tRNA-Ser [K14233]
trnS2 (CLSPO_c00220): tRNA-Ser [K14233]
trnS3 (CLSPO_c00230): tRNA-Ser [K14233]
trnS4 (CLSPO_c00240): tRNA-Ser [K14233]
trnS5 (CLSPO_c00330): tRNA-Ser [K14233]
trnT1 (CLSPO_c01960): tRNA-Thr [K14234]
trnT2 (CLSPO_c01990): tRNA-Thr [K14234]
trnT3 (CLSPO_c36600): tRNA-Thr [K14234]
trnT4 (CLSPO_c37940): tRNA-Thr [K14234]
trnT5 (CLSPO_c38010): tRNA-Thr [K14234]
trnW (CLSPO_c34380): tRNA-Trp [K14235]
trnY1 (CLSPO_c01970): tRNA-Tyr [K14236]
trnY2 (CLSPO_c02000): tRNA-Tyr [K14236]
trnV1 (CLSPO_c01980): tRNA-Val [K14237]
trnV2 (CLSPO_c32470): tRNA-Val [K14237]
trnV3 (CLSPO_c37960): tRNA-Val [K14237]
trnV4 (CLSPO_c37990): tRNA-Val [K14237]
trnV5 (CLSPO_c38030): tRNA-Val [K14237]
trnU (CLSPO_c30650): tRNA-Sec [K14238]
